Pathway: Purine metabolism - Clostridium septicum
KEGG pathway csep00230
Organism: Clostridium septicum (Prokaryotes > Bacteria > Clostridia > Clostridium)
Derived from the reference map by orthology, which does not show that the pathway is active here.
Class: Metabolism > Nucleotide metabolism

## Guanine ribonucleotide biosynthesis, IMP => GDP,GTP (module M00050, complete in this genome)
Step 1: IMP => Xanthosine 5'-phosphate. IMP + NAD+ + H2O <=> Xanthosine 5'-phosphate + NADH + H+ (R01130, EC 1.1.1.205). Catalysed by IMP dehydrogenase: CP523_09650.
Step 2: Xanthosine 5'-phosphate => GMP. ATP + Xanthosine 5'-phosphate + Ammonia <=> AMP + Diphosphate + GMP (R01230, EC 6.3.5.2). Catalysed by GMP synthase (glutamine-hydrolysing): CP523_09655. Alternatively: ATP + Xanthosine 5'-phosphate + L-Glutamine + H2O <=> AMP + Diphosphate + GMP + L-Glutamate (R01231, EC 6.3.5.2). Catalysed by GMP synthase (glutamine-hydrolysing): CP523_09655.
Step 3: GMP <=> GDP. ATP + GMP <=> ADP + GDP (R00332, EC 2.7.4.8). Catalysed by guanylate kinase: CP523_00980.
Step 4: GDP <=> GTP. ATP + GDP <=> ADP + GTP (R00330, EC 2.7.4.6). Catalysed by nucleoside-diphosphate kinase: CP523_02065.

## Adenine ribonucleotide biosynthesis, IMP => ADP,ATP (module M00049, complete in this genome)
Step 1: IMP => N6-(1,2-Dicarboxyethyl)-AMP. GTP + IMP + L-Aspartate <=> GDP + Orthophosphate + N6-(1,2-Dicarboxyethyl)-AMP (R01135, EC 6.3.4.4). Catalysed by adenylosuccinate synthase: CP523_07515.
Step 2: N6-(1,2-Dicarboxyethyl)-AMP => AMP. N6-(1,2-Dicarboxyethyl)-AMP <=> Fumarate + AMP (R01083, EC 4.3.2.2). Catalysed by adenylosuccinate lyase: CP523_00575.
Step 3: AMP <=> ADP. ATP + AMP <=> 2 ADP (R00127, EC 2.7.4.3). Catalysed by adenylate kinase: CP523_09080.
Step 4: ADP <=> ATP. ATP + NDP <=> ADP + Nucleoside triphosphate (R00331, EC 2.7.4.6). Catalysed by nucleoside-diphosphate kinase: CP523_02065.

## Deoxyribonucleotide biosynthesis, ADP/GDP/CDP/UDP => dATP/dGTP/dCTP/dUTP (module M00053, complete in this genome)
Step 1: ADP => dADP. dADP + Thioredoxin disulfide + H2O <=> Thioredoxin + ADP (R02017, EC 1.17.4.1). Catalysed by ribonucleoside-diphosphate reductase alpha chain: CP523_09210; ribonucleoside-diphosphate reductase beta chain: CP523_09215.
Step 2: dADP <=> dATP. ATP + dADP <=> ADP + dATP (R01137, EC 2.7.4.6). Catalysed by nucleoside-diphosphate kinase: CP523_02065.
Step 3: New starting compound: GDP => dGDP. dGDP + Thioredoxin disulfide + H2O <=> GDP + Thioredoxin (R02019, EC 1.17.4.1). Catalysed by ribonucleoside-diphosphate reductase alpha chain: CP523_09210; ribonucleoside-diphosphate reductase beta chain: CP523_09215.
Step 4: dGDP <=> dGTP. ATP + dGDP <=> ADP + dGTP (R01857, EC 2.7.4.6). Catalysed by nucleoside-diphosphate kinase: CP523_02065.
Step 5: New starting compound: CDP => dCDP. dCDP + Thioredoxin disulfide + H2O <=> Thioredoxin + CDP (R02024, EC 1.17.4.1). Catalysed by ribonucleoside-diphosphate reductase alpha chain: CP523_09210; ribonucleoside-diphosphate reductase beta chain: CP523_09215.
Step 6: dCDP => dCTP. ATP + dCDP <=> ADP + dCTP (R02326, EC 2.7.4.6). Catalysed by nucleoside-diphosphate kinase: CP523_02065.
Step 7: New starting compound: UDP => dUDP. dUDP + Thioredoxin disulfide + H2O <=> Thioredoxin + UDP (R02018, EC 1.17.4.1). Catalysed by ribonucleoside-diphosphate reductase alpha chain: CP523_09210; ribonucleoside-diphosphate reductase beta chain: CP523_09215.
Step 8: dUDP => dUTP. ATP + dUDP <=> ADP + dUTP (R02331, EC 2.7.4.6). Catalysed by nucleoside-diphosphate kinase: CP523_02065.

## De novo purine biosynthesis, PRPP + glutamine => IMP (module M00048, partly present)
Step 1: 5-Phospho-alpha-D-ribose 1-diphosphate + L-Glutamine => 5-Phosphoribosylamine. 5-Phosphoribosylamine + Diphosphate + L-Glutamate <=> L-Glutamine + 5-Phospho-alpha-D-ribose 1-diphosphate + H2O (R01072, EC 2.4.2.14). Catalysed by amidophosphoribosyltransferase: CP523_01780.
Step 2: 5-Phosphoribosylamine => 5'-Phosphoribosylglycinamide. ATP + 5-Phosphoribosylamine + Glycine <=> ADP + Orthophosphate + 5'-Phosphoribosylglycinamide (R04144, EC 6.3.4.13). Catalysed by phosphoribosylamine---glycine ligase: CP523_01760.
Step 3: 5'-Phosphoribosylglycinamide => 5'-Phosphoribosyl-N-formylglycinamide. 10-Formyltetrahydrofolate + 5'-Phosphoribosylglycinamide <=> Tetrahydrofolate + 5'-Phosphoribosyl-N-formylglycinamide (R04325, EC 2.1.2.2). Catalysed by phosphoribosylglycinamide formyltransferase 1: CP523_01770.
Step 4: 5'-Phosphoribosyl-N-formylglycinamide => 2-(Formamido)-N1-(5'-phosphoribosyl)acetamidine. ATP + 5'-Phosphoribosyl-N-formylglycinamide + L-Glutamine + H2O <=> ADP + Orthophosphate + 2-(Formamido)-N1-(5'-phosphoribosyl)acetamidine + L-Glutamate (R04463, EC 6.3.5.3). Catalysed by phosphoribosylformylglycinamidine synthase: CP523_01795.
Step 5: 2-(Formamido)-N1-(5'-phosphoribosyl)acetamidine => Aminoimidazole ribotide. ATP + 2-(Formamido)-N1-(5'-phosphoribosyl)acetamidine <=> ADP + Orthophosphate + Aminoimidazole ribotide (R04208, EC 6.3.3.1). Catalysed by phosphoribosylformylglycinamidine cyclo-ligase: CP523_01775.
Step 6: Aminoimidazole ribotide => 5-Carboxyamino-1-(5-phospho-D-ribosyl)imidazole. Reaction R07404. No gene is listed for this step.
Step 7: 5-Carboxyamino-1-(5-phospho-D-ribosyl)imidazole <=> 1-(5-Phospho-D-ribosyl)-5-amino-4-imidazolecarboxylate (R07405, EC 5.4.99.18). Catalysed by 5-(carboxyamino)imidazole ribonucleotide mutase: purE (CP523_01790).
Step 8: 1-(5-Phospho-D-ribosyl)-5-amino-4-imidazolecarboxylate <=> 1-(5'-Phosphoribosyl)-5-amino-4-(N-succinocarboxamide)-imidazole. ATP + 1-(5-Phospho-D-ribosyl)-5-amino-4-imidazolecarboxylate + L-Aspartate <=> ADP + Orthophosphate + 1-(5'-Phosphoribosyl)-5-amino-4-(N-succinocarboxamide)-imidazole (R04591, EC 6.3.2.6). Catalysed by phosphoribosylaminoimidazole-succinocarboxamide synthase: CP523_01785.
Step 9: 1-(5'-Phosphoribosyl)-5-amino-4-(N-succinocarboxamide)-imidazole <=> 1-(5'-Phosphoribosyl)-5-amino-4-imidazolecarboxamide. 1-(5'-Phosphoribosyl)-5-amino-4-(N-succinocarboxamide)-imidazole <=> Fumarate + 1-(5'-Phosphoribosyl)-5-amino-4-imidazolecarboxamide (R04559, EC 4.3.2.2). Catalysed by adenylosuccinate lyase: CP523_00575.
Step 10: 1-(5'-Phosphoribosyl)-5-amino-4-imidazolecarboxamide => 1-(5'-Phosphoribosyl)-5-formamido-4-imidazolecarboxamide. 10-Formyltetrahydrofolate + 1-(5'-Phosphoribosyl)-5-amino-4-imidazolecarboxamide <=> Tetrahydrofolate + 1-(5'-Phosphoribosyl)-5-formamido-4-imidazolecarboxamide (R04560, EC 2.1.2.3). Catalysed by phosphoribosylaminoimidazolecarboxamide formyltransferase / IMP cyclohydrolase: CP523_01765.
Step 11: 1-(5'-Phosphoribosyl)-5-formamido-4-imidazolecarboxamide <=> IMP. IMP + H2O <=> 1-(5'-Phosphoribosyl)-5-formamido-4-imidazolecarboxamide (R01127, EC 3.5.4.10). Catalysed by phosphoribosylaminoimidazolecarboxamide formyltransferase / IMP cyclohydrolase: CP523_01765.

## Adenine ribonucleotide degradation, AMP => Urate (module M00958, partly present)
Step 1: AMP => IMP. Reaction R00181. No gene is listed for this step.
Step 2: IMP => Inosine. IMP + H2O <=> Inosine + Orthophosphate (R01126, EC 3.1.3.5). Catalysed by 2',3'-cyclic-nucleotide 2'-phosphodiesterase / 3'-nucleotidase / 5'-nucleotidase: CP523_12975, CP523_14055.
Step 3: From the substrate of step 1: AMP => Adenosine. AMP + H2O <=> Adenosine + Orthophosphate (R00183, EC 3.1.3.5). Catalysed by 2',3'-cyclic-nucleotide 2'-phosphodiesterase / 3'-nucleotidase / 5'-nucleotidase: CP523_12975, CP523_14055.
Step 4: Adenosine => Inosine. Adenosine + H2O <=> Inosine + Ammonia (R01560, EC 3.5.4.4). Catalysed by adenosine deaminase: CP523_09305; purine-nucleoside/S-methyl-5'-thioadenosine phosphorylase / adenosine deaminase: CP523_01065.
Step 5: Inosine <=> Hypoxanthine. Inosine + Orthophosphate <=> Hypoxanthine + alpha-D-Ribose 1-phosphate (R01863, EC 2.4.2.1). Catalysed by purine-nucleoside phosphorylase: CP523_08475; purine-nucleoside phosphorylase: deoD (CP523_14435); purine-nucleoside/S-methyl-5'-thioadenosine phosphorylase / adenosine deaminase: CP523_01065.
Step 6: Hypoxanthine => Xanthine. Reaction R01768 or R01769. No gene is listed for this step.
Step 7: Xanthine => Urate. Reaction R02103 or R02107. No gene is listed for this step.

## Guanine ribonucleotide degradation, GMP => Urate (module M00959, partly present)
Step 1: GMP => Guanosine. GMP + H2O <=> Guanosine + Orthophosphate (R01227, EC 3.1.3.5). Catalysed by 2',3'-cyclic-nucleotide 2'-phosphodiesterase / 3'-nucleotidase / 5'-nucleotidase: CP523_12975, CP523_14055.
Step 2: Guanosine <=> Guanine. Guanosine + Orthophosphate <=> Guanine + alpha-D-Ribose 1-phosphate (R02147, EC 2.4.2.1). Catalysed by purine-nucleoside phosphorylase: CP523_08475; purine-nucleoside phosphorylase: deoD; purine-nucleoside/S-methyl-5'-thioadenosine phosphorylase / adenosine deaminase: CP523_01065.
Step 3: Guanine => Xanthine. Reaction R01676. No gene is listed for this step.
Step 4: Xanthine => Urate. Reaction R02103 or R02107. No gene is listed for this step.

## Further reactions
D-Ribose 5-phosphate => 5-Phospho-alpha-D-ribose 1-diphosphate. ATP + D-Ribose 5-phosphate <=> AMP + 5-Phospho-alpha-D-ribose 1-diphosphate (R01049, EC 2.7.6.1). Catalysed by ribose-phosphate pyrophosphokinase: CP523_08500, CP523_14695.
1-(5'-Phosphoribosyl)-5-amino-4-imidazolecarboxamide <=> 5-Amino-4-imidazolecarboxyamide. 1-(5'-Phosphoribosyl)-5-amino-4-imidazolecarboxamide + Diphosphate <=> 5-Amino-4-imidazolecarboxyamide + 5-Phospho-alpha-D-ribose 1-diphosphate (R04378, EC 2.4.2.7). Catalysed by adenine phosphoribosyltransferase: CP523_14210.
Adenine => Hypoxanthine. Adenine + H2O <=> Hypoxanthine + Ammonia (R01244, EC 3.5.4.2). Catalysed by adenine deaminase: ade (CP523_03260).
Hypoxanthine => IMP. IMP + Diphosphate <=> Hypoxanthine + 5-Phospho-alpha-D-ribose 1-diphosphate (R01132, EC 2.4.2.8). Catalysed by hypoxanthine phosphoribosyltransferase: hpt (CP523_08625), hpt (CP523_13995).
Adenine <=> Deoxyadenosine. Deoxyadenosine + Orthophosphate <=> Adenine + 2-Deoxy-D-ribose 1-phosphate (R02557, EC 2.4.2.1). Catalysed by purine-nucleoside phosphorylase: CP523_08475; purine-nucleoside phosphorylase: deoD.
dAMP <=> dADP. ATP + dAMP <=> ADP + dADP (R01547, EC 2.7.4.3). Catalysed by adenylate kinase: CP523_09080.
dAMP <=> Deoxyadenosine. dAMP + H2O <=> Deoxyadenosine + Orthophosphate (R02088, EC 3.1.3.5). Catalysed by 2',3'-cyclic-nucleotide 2'-phosphodiesterase / 3'-nucleotidase / 5'-nucleotidase: CP523_12975, CP523_14055.
Deoxyadenosine => Deoxyinosine. Deoxyadenosine + H2O <=> Deoxyinosine + Ammonia (R02556, EC 3.5.4.4). Catalysed by adenosine deaminase: CP523_09305.
Deoxyinosine <=> Hypoxanthine. Deoxyinosine + Orthophosphate <=> Hypoxanthine + 2-Deoxy-D-ribose 1-phosphate (R02748, EC 2.4.2.1). Catalysed by purine-nucleoside phosphorylase: CP523_08475; purine-nucleoside phosphorylase: deoD.
AMP <=> Adenine. AMP + Diphosphate <=> Adenine + 5-Phospho-alpha-D-ribose 1-diphosphate (R00190, EC 2.4.2.7). Catalysed by adenine phosphoribosyltransferase: CP523_14210.
Adenosine <=> Adenine. Adenosine + Orthophosphate <=> Adenine + alpha-D-Ribose 1-phosphate (R01561, EC 2.4.2.1). Catalysed by purine-nucleoside phosphorylase: CP523_08475; purine-nucleoside phosphorylase: deoD; purine-nucleoside/S-methyl-5'-thioadenosine phosphorylase / adenosine deaminase: CP523_01065.
Xanthine => Xanthosine 5'-phosphate. Xanthosine 5'-phosphate + Diphosphate <=> Xanthine + 5-Phospho-alpha-D-ribose 1-diphosphate (R02142, EC 2.4.2.22, 2.4.2.8). Catalysed by hypoxanthine phosphoribosyltransferase: hpt; xanthine phosphoribosyltransferase: CP523_08390.
Xanthosine 5'-phosphate => Xanthosine. Xanthosine 5'-phosphate + H2O <=> Xanthosine + Orthophosphate (R02719, EC 3.1.3.5). Catalysed by 2',3'-cyclic-nucleotide 2'-phosphodiesterase / 3'-nucleotidase / 5'-nucleotidase: CP523_12975, CP523_14055.
Xanthosine <=> Xanthine. Xanthosine + Orthophosphate <=> Xanthine + alpha-D-Ribose 1-phosphate (R02297, EC 2.4.2.1). Catalysed by purine-nucleoside phosphorylase: CP523_08475; purine-nucleoside phosphorylase: deoD.
P1,P4-Bis(5'-adenosyl)tetraphosphate => ADP. P1,P4-Bis(5'-adenosyl)tetraphosphate + H2O <=> 2 ADP (R00125, EC 3.6.1.41). Catalysed by bis(5'-nucleosyl)-tetraphosphatase (symmetrical): CP523_10680.
ATP => 3',5'-Cyclic AMP. ATP <=> 3',5'-Cyclic AMP + Diphosphate (R00089, EC 4.6.1.1). Catalysed by adenylate cyclase, class 2: CP523_11455.
ATP => dATP. ATP + Formate <=> dATP + CO2 + H2O (R11634, EC 1.1.98.6). Catalysed by ribonucleoside-triphosphate reductase (formate): nrdD (CP523_08370).
Guanine => GMP. GMP + Diphosphate <=> Guanine + 5-Phospho-alpha-D-ribose 1-diphosphate (R01229, EC 2.4.2.22, 2.4.2.8). Catalysed by hypoxanthine phosphoribosyltransferase: hpt; xanthine phosphoribosyltransferase: CP523_08390.
dGTP => dGMP. dGTP + H2O <=> dGMP + Diphosphate (R01855, EC 3.6.1.-). Catalysed by XTP/dITP diphosphohydrolase: CP523_09750.
dGMP <=> Deoxyguanosine. dGMP + H2O <=> Deoxyguanosine + Orthophosphate (R01968, EC 3.1.3.5). Catalysed by 2',3'-cyclic-nucleotide 2'-phosphodiesterase / 3'-nucleotidase / 5'-nucleotidase: CP523_12975, CP523_14055.
dGMP <=> dGDP. ATP + dGMP <=> ADP + dGDP (R02090, EC 2.7.4.8). Catalysed by guanylate kinase: CP523_00980.
N6-Succino-2-amino-2'-deoxyadenylate => dZMP. N6-Succino-2-amino-2'-deoxyadenylate <=> dZMP + Fumarate (R12851, EC 4.3.2.2). Catalysed by adenylosuccinate lyase: CP523_00575.
dZMP => dZDP. dZMP + ATP <=> dZDP + ADP (R12852, EC 2.7.4.8). Catalysed by guanylate kinase: CP523_00980.
dZDP => dZTP. dZDP + ATP <=> dZTP + ADP (R12853, EC 2.7.4.6). Catalysed by nucleoside-diphosphate kinase: CP523_02065.
Deoxyguanosine <=> Guanine. Deoxyguanosine + Orthophosphate <=> Guanine + 2-Deoxy-D-ribose 1-phosphate (R01969, EC 2.4.2.1). Catalysed by purine-nucleoside phosphorylase: CP523_08475; purine-nucleoside phosphorylase: deoD.
dGTP => Deoxyguanosine. dGTP + H2O <=> Deoxyguanosine + Triphosphate (R01856, EC 3.1.5.1). Catalysed by dGTPase: CP523_02160.
GTP => Guanosine 3'-diphosphate 5'-triphosphate. ATP + GTP <=> AMP + Guanosine 3'-diphosphate 5'-triphosphate (R00429, EC 2.7.6.5). Catalysed by GTP diphosphokinase / guanosine-3',5'-bis(diphosphate) 3'-diphosphatase: CP523_14215; GTP pyrophosphokinase: CP523_11185.
Guanosine 3'-diphosphate 5'-triphosphate <=> Guanosine 3',5'-bis(diphosphate). Guanosine 3'-diphosphate 5'-triphosphate + H2O <=> Guanosine 3',5'-bis(diphosphate) + Orthophosphate (R03409, EC 3.6.1.11, 3.6.1.40). Catalysed by exopolyphosphatase / guanosine-5'-triphosphate,3'-diphosphate pyrophosphatase: CP523_01995.
Guanosine 3',5'-bis(diphosphate) <=> GDP. Guanosine 3',5'-bis(diphosphate) + H2O <=> GDP + Diphosphate (R00336, EC 3.1.7.2). Catalysed by GTP diphosphokinase / guanosine-3',5'-bis(diphosphate) 3'-diphosphatase: CP523_14215.
GTP => 3',5'-Cyclic GMP. GTP <=> 3',5'-Cyclic GMP + Diphosphate (R00434, EC 4.6.1.1). Catalysed by adenylate cyclase, class 2: CP523_11455.
GTP => dGTP. GTP + Formate <=> dGTP + CO2 + H2O (R11633, EC 1.1.98.6). Catalysed by ribonucleoside-triphosphate reductase (formate): nrdD.
IDP <=> ITP. ATP + IDP <=> ADP + ITP (R00722, EC 2.7.4.6). Catalysed by nucleoside-diphosphate kinase: CP523_02065.
ITP => IMP. ITP + H2O <=> IMP + Diphosphate (R00720, EC 3.6.1.66). Catalysed by XTP/dITP diphosphohydrolase: CP523_09750.
ADP-ribose => D-Ribose 5-phosphate. ADP-ribose + H2O <=> AMP + D-Ribose 5-phosphate (R01054, EC 3.6.1.13, 3.6.1.-). Catalysed by ADP-ribose diphosphatase: CP523_12110, CP523_15135.
alpha-D-Ribose 1-phosphate <=> D-Ribose 5-phosphate (R01057, EC 5.4.2.2, 5.4.2.7). Catalysed by phosphoglucomutase: CP523_14665; phosphopentomutase: CP523_15150.
XTP => Xanthosine 5'-phosphate. XTP + H2O <=> Xanthosine 5'-phosphate + Diphosphate (R02720, EC 3.6.1.66). Catalysed by XTP/dITP diphosphohydrolase: CP523_09750.
dIDP <=> dITP. ATP + dIDP <=> ADP + dITP (R03530, EC 2.7.4.6). Catalysed by nucleoside-diphosphate kinase: CP523_02065.
dITP => 2'-Deoxyinosine 5'-phosphate. dITP + H2O <=> 2'-Deoxyinosine 5'-phosphate + Diphosphate (R03531, EC 3.6.1.66). Catalysed by XTP/dITP diphosphohydrolase: CP523_09750.
2',3'-Cyclic AMP => 3'-AMP. 2',3'-Cyclic AMP + H2O <=> 3'-AMP (R03537, EC 3.1.4.16). Catalysed by 2',3'-cyclic-nucleotide 2'-phosphodiesterase / 3'-nucleotidase: CP523_01360; 2',3'-cyclic-nucleotide 2'-phosphodiesterase / 3'-nucleotidase / 5'-nucleotidase: CP523_12975, CP523_14055.
3'-AMP => Adenosine. 3'-AMP + H2O <=> Adenosine + Orthophosphate (R01562, EC 3.1.3.6). Catalysed by 2',3'-cyclic-nucleotide 2'-phosphodiesterase / 3'-nucleotidase: CP523_01360; 2',3'-cyclic-nucleotide 2'-phosphodiesterase / 3'-nucleotidase / 5'-nucleotidase: CP523_12975, CP523_14055.
2',3'-Cyclic GMP => Guanosine 3'-phosphate. 2',3'-Cyclic GMP + H2O <=> Guanosine 3'-phosphate (R05135, EC 3.1.4.16). Catalysed by 2',3'-cyclic-nucleotide 2'-phosphodiesterase / 3'-nucleotidase: CP523_01360; 2',3'-cyclic-nucleotide 2'-phosphodiesterase / 3'-nucleotidase / 5'-nucleotidase: CP523_12975, CP523_14055.
Guanosine 3'-phosphate => Guanosine. Guanosine 3'-phosphate + H2O <=> Guanosine + Orthophosphate (R02148, EC 3.1.3.6). Catalysed by 2',3'-cyclic-nucleotide 2'-phosphodiesterase / 3'-nucleotidase: CP523_01360; 2',3'-cyclic-nucleotide 2'-phosphodiesterase / 3'-nucleotidase / 5'-nucleotidase: CP523_12975, CP523_14055.

## Modules complete in this genome
Adenine ribonucleotide biosynthesis, IMP => ADP,ATP (M00049)
Guanine ribonucleotide biosynthesis, IMP => GDP,GTP (M00050)
Deoxyribonucleotide biosynthesis, ADP/GDP/CDP/UDP => dATP/dGTP/dCTP/dUTP (M00053)
PRPP biosynthesis, ribose-5P => PRPP (M00005)
